Lysine biosynthesis VI

Organism: Citrullus lanatus
Source: Plant Reactome R-CLA-1119419; GO: obsolete L-lysine biosynthetic process via diaminopimelate (GO:0009089)

Inferred computationally, by protein orthology, from the curated rice pathway; names of forms and residue numbers follow that pathway's proteins.

Part of: Amino acid biosynthesis

Steps (the source gives no order; links and order are inferred where one step's product is used by another):

Step 1: aspartate kinase plastidic
Inputs: L-Asp + ATP
Outputs: 4-Phospho-L-aspartate + ADP
Compartment: plastid stroma
Catalyst: Cla005922, aspartate kinase activity (EC 2.7.2.4)
Where:
  L-Asp = L-aspartate(1-)
  4-Phospho-L-aspartate = 4-phospho-L-aspartic acid
Leads to: step 2

Step 2: aspartate-semialdehyde dehydrogenase plastidic
Inputs: 4-Phospho-L-aspartate + NADPH + H+
Outputs: L-Aspartate 4-semialdehyde + NADP+ + Pi
Compartment: plastid stroma
Catalyst: Cla002202, aspartate-semialdehyde dehydrogenase (NADP+) activity (EC 1.2.1.11)
Where:
  L-Aspartate 4-semialdehyde = L-aspartic 4-semialdehyde
Follows, from another pathway: aspartate kinase (in Homoserine biosynthesis)
Leads to: step 3

Step 3: dihydrodipicolinate synthase plastidic
Inputs: L-Aspartate 4-semialdehyde + PYR
Outputs: 2,3-Dihydrodipicolinate + 2 H2O
Compartment: plastid stroma
Catalyst: Cla021297, amine-lyase activity (EC 4.3.3)
Where:
  PYR = pyruvate
  2,3-Dihydrodipicolinate = (S)-2,3-dihydrodipicolinic acid
Leads to: step 4

Step 4: dihydrodipicolinate reductase plastidic
Inputs: 2,3-Dihydrodipicolinate + H+ + NAD(P)H
Outputs: L-2,3,4,5-Tetrahydrodipicolinate + NAD(P)+
Compartment: plastid stroma
Catalyst: dihydrodipicolinate reductase, 4-hydroxy-tetrahydrodipicolinate reductase activity (EC 1.17.1.8)
Where:
  NAD(P)H = any of NADH, NADPH
  L-2,3,4,5-Tetrahydrodipicolinate = (S)-2,3,4,5-tetrahydrodipicolinate(2-)
  NAD(P)+ = any of NAD+, NADP+
  dihydrodipicolinate reductase = any of Cla016328, Cla006207
Follows, from another pathway: dihydrodipicolinate synthase (in Lysine biosynthesis I)
Leads to: step 5

Step 5: diaminopimelate aminotransferase plastidic
Inputs: L-2,3,4,5-Tetrahydrodipicolinate + L-Glu + H2O
Outputs: LL-2,6-Diaminopimelate + 2OG
Compartment: plastid stroma
Catalyst: Homologues of Aminotransferase (LOC_Os03g09910), transaminase activity (EC 2.6.1)
Where:
  L-Glu = L-glutamate(1-)
  LL-2,6-Diaminopimelate = LL-2,6-diaminopimelic acid
  2OG = 2-oxoglutarate(2-)
  Homologues of Aminotransferase (LOC_Os03g09910) = any of Cla006475, Cla011891
Follows, from another pathway: dihydrodipicolinate reductase (in Lysine biosynthesis I)
Leads to: step 6

Step 6: diaminopimelate epimerase plastidic
Inputs: LL-2,6-Diaminopimelate
Outputs: meso-diaminopimelate
Compartment: plastid stroma
Catalyst: Cla018237, diaminopimelate epimerase activity (EC 5.1.1.7)
Where:
  meso-diaminopimelate = meso-2,6-diaminopimelic acid
Leads to: step 7

Step 7: diaminopimelate decarboxylase plastidic
Inputs: H+ + meso-diaminopimelate
Outputs: CO2 + L-Lys
Compartment: plastid stroma
Catalyst: Homologues of pyridoxal-dependent decarboxylase protein (LOC_OS02G24354.1), diaminopimelate decarboxylase activity (EC 4.1.1.20)
Where:
  L-Lys = L-lysinium(1+)
  Homologues of pyridoxal-dependent decarboxylase protein (LOC_OS02G24354.1) = any of Cla022392, Cla016578, Cla022391
Follows, from another pathway: diaminopimelate epimerase (in Lysine biosynthesis I)

Genes (11): Cla002202, Cla005922, Cla006207, Cla006475, Cla011891, Cla016328, Cla016578, Cla018237, Cla021297, Cla022391, Cla022392